# BnaA04g29310D targets (part 1 of 2)

Organism: Brassica napus
Source: PlantRegMap
Method: promoter motif matches that lie in conserved elements or pass the FunTFBS conservation filter

Targets with a functional binding site (FunTFBS) (2145):
BnaA01g00170D, BnaA01g00830D, BnaA01g01780D, BnaA01g02160D, BnaA01g02280D, BnaA01g02440D, BnaA01g02930D, BnaA01g03050D, BnaA01g03060D, BnaA01g03230D, BnaA01g03380D, BnaA01g04530D, BnaA01g04620D, BnaA01g04770D, BnaA01g04840D, BnaA01g05380D, BNAA01G05730D, BnaA01g06280D, BnaA01g06390D, BnaA01g06590D, BnaA01g07180D, BnaA01g07360D, BnaA01g08010D, BnaA01g08040D, BnaA01g08300D,
BnaA01g08430D, BnaA01g08440D, BnaA01g08490D, BnaA01g08530D, BnaA01g08640D, BnaA01g08690D, BnaA01g09150D, BnaA01g10770D, BnaA01g12430D, BnaA01g13330D, BnaA01g13700D, BnaA01g13730D, BnaA01g14200D, BnaA01g14500D, BnaA01g15390D, BnaA01g15500D, BnaA01g15760D, BnaA01g16670D, BnaA01g17290D, BnaA01g17960D, BnaA01g18460D, BnaA01g18680D, BnaA01g18700D, BnaA01g18760D, BnaA01g18900D,
BnaA01g19220D, BnaA01g19680D, BnaA01g19970D, BnaA01g19980D, BnaA01g20500D, BnaA01g20750D, BnaA01g21080D, BnaA01g21130D, BnaA01g21860D, BnaA01g22000D, BnaA01g22680D, BnaA01g22910D, BnaA01g24490D, BnaA01g24850D, BnaA01g25030D, BnaA01g25060D, BnaA01g25720D, BnaA01g25910D, BnaA01g26480D, BnaA01g26780D, BnaA01g26790D, BnaA01g26800D, BnaA01g27280D, BnaA01g27390D, BnaA01g28350D,
BnaA01g28510D, BnaA01g29420D, BnaA01g29430D, BnaA01g30550D, BnaA01g30730D, BnaA01g30990D, BnaA01g31160D, BnaA01g31480D, BnaA01g31510D, BnaA01g32220D, BnaA01g33170D, BnaA01g33310D, BnaA01g33530D, BnaA01g33770D, BnaA01g34440D, BnaA01g36990D, BnaA01g37340D, BnaA02g00030D, BnaA02g00180D, BnaA02g00510D, BnaA02g00810D, BnaA02g01040D, BnaA02g01160D, BnaA02g01330D, BnaA02g01680D,
BnaA02g02330D, BnaA02g02820D, BnaA02g03120D, BnaA02g03260D, BnaA02g04840D, BnaA02g06330D, BnaA02g06340D, BnaA02g07020D, BnaA02g07980D, BnaA02g08240D, BnaA02g08910D, BnaA02g09870D, BnaA02g10090D, BnaA02g10280D, BnaA02g10830D, BnaA02g11280D, BnaA02g11290D, BnaA02g11300D, BnaA02g11740D, BnaA02g12150D, BnaA02g12660D, BnaA02g13070D, BnaA02g14110D, BnaA02g14860D, BnaA02g14880D,
BnaA02g15050D, BnaA02g15280D, BnaA02g16920D, BnaA02g17810D, BnaA02g17820D, BnaA02g17830D, BnaA02g18080D, BnaA02g18280D, BnaA02g19860D, BnaA02g20780D, BnaA02g22170D, BnaA02g22200D, BnaA02g23030D, BnaA02g23620D, BnaA02g24970D, BnaA02g26600D, BnaA02g27920D, BnaA02g28050D, BnaA02g28060D, BnaA02g28070D, BnaA02g28460D, BnaA02g28470D, BnaA02g28480D, BnaA02g28640D, BnaA02g28850D,
BnaA02g29950D, BnaA02g30290D, BnaA02g30430D, BnaA02g30790D, BnaA02g30810D, BnaA02g33000D, BnaA02g33540D, BnaA02g33920D, BnaA02g34210D, BnaA02g34790D, BnaA02g35590D, BnaA02g37160D, BnaA03g00660D, BnaA03g01590D, BnaA03g01810D, BnaA03g01850D, BnaA03g01870D, BnaA03g01980D, BnaA03g02800D, BnaA03g03020D, BnaA03g03070D, BnaA03g03080D, BnaA03g04650D, BnaA03g05150D, BnaA03g05310D,
BnaA03g05800D, BnaA03g06720D, BnaA03g06770D, BnaA03g07250D, BnaA03g07290D, BnaA03g08190D, BnaA03g08220D, BnaA03g08820D, BnaA03g09580D, BnaA03g10650D, BnaA03g11090D, BnaA03g11790D, BnaA03g12250D, BnaA03g12670D, BnaA03g15370D, BnaA03g15660D, BnaA03g16150D, BnaA03g16400D, BnaA03g16410D, BnaA03g16430D, BnaA03g17020D, BnaA03g17030D, BnaA03g17110D, BnaA03g17460D, BnaA03g17680D,
BnaA03g17750D, BnaA03g17850D, BnaA03g17980D, BnaA03g17990D, BnaA03g18200D, BnaA03g18310D, BnaA03g18540D, BnaA03g18910D, BnaA03g19780D, BnaA03g20560D, BnaA03g21720D, BnaA03g21740D, BnaA03g22400D, BnaA03g22600D, BnaA03g22760D, BnaA03g22860D, BnaA03g22970D, BnaA03g23030D, BnaA03g23640D, BnaA03g25140D, BnaA03g25950D, BnaA03g26580D, BnaA03g28670D, BnaA03g29410D, BnaA03g29670D,
BnaA03g29810D, BnaA03g30420D, BnaA03g30570D, BnaA03g30680D, BnaA03g31340D, BnaA03g31840D, BnaA03g32290D, BnaA03g32650D, BnaA03g32950D, BnaA03g33370D, BnaA03g33970D, BnaA03g34440D, BnaA03g34960D, BnaA03g35090D, BnaA03g35310D, BnaA03g35410D, BnaA03g36030D, BnaA03g36040D, BnaA03g36100D, BnaA03g36940D, BnaA03g39730D, BnaA03g39760D, BnaA03g40690D, BnaA03g40760D, BnaA03g40770D,
BnaA03g43190D, BnaA03g43340D, BnaA03g44580D, BnaA03g45620D, BnaA03g46530D, BnaA03g46990D, BnaA03g47180D, BnaA03g47560D, BnaA03g47990D, BnaA03g48000D, BnaA03g48160D, BnaA03g49360D, BnaA03g50040D, BnaA03g50530D, BnaA03g50800D, BnaA03g51220D, BnaA03g51880D, BnaA03g51910D, BnaA03g52670D, BnaA03g52870D, BnaA03g53300D, BnaA03g54790D, BnaA03g54880D, BnaA03g55200D, BnaA03g55270D,
BnaA03g55320D, BnaA03g55790D, BnaA03g56070D, BnaA03g57570D, BnaA03g57720D, BnaA03g58190D, BnaA03g58920D, BnaA03g60080D, BnaA04g00650D, BnaA04g00770D, BnaA04g02180D, BnaA04g02330D, BnaA04g02520D, BnaA04g03520D, BnaA04g04310D, BnaA04g04330D, BnaA04g05380D, BnaA04g05680D, BnaA04g06390D, BnaA04g06590D, BnaA04g06670D, BnaA04g07040D, BnaA04g07850D, BnaA04g08210D, BnaA04g08880D,
BnaA04g09480D, BnaA04g09870D, BnaA04g10670D, BnaA04g10850D, BnaA04g11190D, BnaA04g11600D, BnaA04g11910D, BnaA04g11920D, BnaA04g12600D, BnaA04g13080D, BnaA04g14270D, BnaA04g15100D, BnaA04g15720D, BnaA04g16630D, BnaA04g17260D, BnaA04g17340D, BnaA04g17590D, BnaA04g17630D, BnaA04g19110D, BnaA04g19460D, BnaA04g19580D, BnaA04g20000D, BnaA04g20380D, BnaA04g20930D, BnaA04g20960D,
BnaA04g21010D, BnaA04g21250D, BnaA04g21270D, BnaA04g22110D, BnaA04g22120D, BnaA04g22510D, BnaA04g22810D, BnaA04g22970D, BnaA04g23160D, BnaA04g23290D, BnaA04g23750D, BnaA04g24240D, BnaA04g24560D, BnaA04g24570D, BnaA04g24910D, BnaA04g25440D, BnaA04g25970D, BnaA04g26000D, BnaA04g26030D, BnaA04g26250D, BnaA04g27120D, BnaA04g27540D, BnaA04g27740D, BnaA04g28020D, BnaA04g28350D,
BnaA04g28750D, BnaA04g28760D, BnaA04g28970D, BnaA04g29300D, BnaA05g00140D, BnaA05g00550D, BnaA05g01230D, BnaA05g01640D, BnaA05g02410D, BnaA05g02480D, BnaA05g02750D, BnaA05g02840D, BnaA05g03620D, BnaA05g04450D, BnaA05g04480D, BnaA05g04490D, BnaA05g04840D, BnaA05g05420D, BnaA05g07100D, BnaA05g07380D, BnaA05g07500D, BnaA05g08240D, BnaA05g09150D, BnaA05g10040D, BnaA05g10060D,
BnaA05g10290D, BnaA05g10300D, BnaA05g10560D, BnaA05g11190D, BnaA05g11900D, BnaA05g12470D, BnaA05g12930D, BnaA05g13230D, BNAA05G13480D, BnaA05g13520D, BnaA05g13960D, BnaA05g15260D, BnaA05g16260D, BnaA05g17230D, BnaA05g18030D, BnaA05g18040D, BNAA05G19620D, BnaA05g20080D, BnaA05g21310D, BnaA05g21790D, BnaA05g21800D, BnaA05g22120D, BnaA05g22240D, BnaA05g22280D, BnaA05g22610D,
BnaA05g23420D, BnaA05g24440D, BnaA05g24520D, BnaA05g25020D, BnaA05g25060D, BnaA05g26200D, BnaA05g26950D, BnaA05g27650D, BnaA05g28840D, BnaA05g28890D, BnaA05g28990D, BnaA05g29860D, BnaA05g29880D, BnaA05g30690D, BnaA05g31050D, BnaA05g31140D, BnaA05g32160D, BnaA05g32350D, BnaA05g32460D, BnaA05g32470D, BnaA05g32900D, BnaA05g32910D, BnaA05g32950D, BnaA05g33280D, BnaA05g33380D,
BnaA05g33480D, BnaA05g34680D, BnaA05g34740D, BnaA05g34990D, BNAA05G35110D, BnaA05g35710D, BnaA05g36200D, BnaA05g36370D, BnaA05g36640D, BnaA05g36790D, BnaA05g37430D, BnaA06g00110D, BnaA06g00120D, BnaA06g01360D, BnaA06g01900D, BnaA06g02020D, BnaA06g02180D, BnaA06g02870D, BnaA06g03230D, BnaA06g03420D, BnaA06g04890D, BnaA06g05090D, BnaA06g05140D, BnaA06g05560D, BnaA06g05930D,
BnaA06g06040D, BnaA06g06760D, BnaA06g06860D, BnaA06g08320D, BnaA06g08640D, BnaA06g09610D, BnaA06g09720D, BnaA06g11020D, BnaA06g11870D, BnaA06g11980D, BnaA06g12100D, BnaA06g13310D, BnaA06g13700D, BnaA06g14170D, BnaA06g14500D, BnaA06g15440D, BnaA06g16510D, BnaA06g16520D, BnaA06g16730D, BnaA06g16900D, BnaA06g17280D, BnaA06g18900D, BnaA06g20790D, BnaA06g20990D, BnaA06g21030D,
BnaA06g21750D, BnaA06g22270D, BnaA06g22310D, BnaA06g23220D, BnaA06g23530D, BnaA06g24320D, BNAA06G24880D, BnaA06g25040D, BnaA06g25060D, BnaA06g25180D, BnaA06g25940D, BnaA06g26190D, BnaA06g26260D, BnaA06g26970D, BnaA06g27320D, BnaA06g27560D, BnaA06g27690D, BnaA06g27740D, BnaA06g27940D, BnaA06g28690D, BnaA06g28820D, BnaA06g28830D, BnaA06g28870D, BnaA06g29040D, BnaA06g29110D,
BnaA06g29380D, BnaA06g29880D, BnaA06g30590D, BnaA06g30910D, BnaA06g32180D, BnaA06g32510D, BnaA06g32750D, BnaA06g33440D, BnaA06g34170D, BnaA06g34670D, BnaA06g34680D, BnaA06g35650D, BnaA06g36000D, BnaA06g36120D, BnaA06g36700D, BnaA06g36940D, BnaA06g38260D, BnaA06g39070D, BnaA06g39630D, BnaA06g39690D, BnaA06g39810D, BnaA06g40230D, BnaA06g40500D, BnaA06g40740D, BnaA06g40930D,
BnaA07g00020D, BnaA07g00190D, BnaA07g00380D, BnaA07g01500D, BnaA07g01510D, BnaA07g02110D, BnaA07g02320D, BnaA07g02640D, BnaA07g03320D, BnaA07g03690D, BnaA07g04120D, BnaA07g04230D, BnaA07g05190D, BnaA07g05550D, BnaA07g07590D, BnaA07g07990D, BnaA07g08800D, BnaA07g10320D, BnaA07g10550D, BnaA07g10960D, BnaA07g11540D, BnaA07g11840D, BnaA07g11930D, BnaA07g12030D, BnaA07g12040D,
BnaA07g12180D, BnaA07g12460D, BnaA07g12710D, BnaA07g13310D, BnaA07g14100D, BnaA07g14880D, BnaA07g15870D, BnaA07g17530D, BnaA07g18350D, BnaA07g18690D, BnaA07g19060D, BnaA07g19070D, BnaA07g19080D, BnaA07g19630D, BnaA07g19870D, BnaA07g20130D, BnaA07g20450D, BnaA07g20520D, BnaA07g20920D, BnaA07g21780D, BnaA07g22050D, BnaA07g22270D, BnaA07g22280D, BnaA07g22690D, BnaA07g25340D,
BnaA07g26050D, BnaA07g26220D, BnaA07g26330D, BnaA07g27170D, BnaA07g27620D, BnaA07g28110D, BnaA07g28310D, BnaA07g28970D, BnaA07g28980D, BnaA07g29660D, BnaA07g29860D, BnaA07g30690D, BnaA07g30960D, BnaA07g31510D, BnaA07g32010D, BnaA07g33100D, BnaA07g33420D, BnaA07g33670D, BnaA07g33710D, BnaA07g33780D, BnaA07g34110D, BnaA07g34230D, BnaA07g34410D, BnaA07g35230D, BnaA07g35300D,
BnaA07g35630D, BnaA07g36140D, BnaA07g36160D, BnaA07g36190D, BnaA07g36200D, BnaA07g36250D, BnaA07g36260D, BnaA07g36310D, BnaA07g36390D, BnaA07g36770D, BnaA07g36900D, BnaA07g37640D, BnaA07g38100D, BnaA07g39240D, BnaA08g00660D, BnaA08g00670D, BnaA08g00940D, BNAA08G01890D, BnaA08g02410D, BnaA08g02420D, BnaA08g04110D, BnaA08g04140D, BnaA08g05560D, BnaA08g06560D, BnaA08g06640D,
BnaA08g06910D, BnaA08g07780D, BnaA08g08100D, BnaA08g09530D, BnaA08g10950D, BnaA08g11610D, BnaA08g12630D, BnaA08g12730D, BNAA08G13090D, BnaA08g13700D, BnaA08g13900D, BnaA08g14810D, BnaA08g15770D, BnaA08g15970D, BnaA08g16320D, BnaA08g16400D, BnaA08g16620D, BnaA08g16640D, BnaA08g16750D, BnaA08g17050D, BnaA08g17390D, BnaA08g18050D, BnaA08g19000D, BnaA08g19130D, BnaA08g19230D,
BnaA08g19540D, BnaA08g19560D, BnaA08g20030D, BnaA08g20440D, BnaA08g21250D, BnaA08g21260D, BnaA08g21550D, BnaA08g21810D, BnaA08g22630D, BNAA08G23180D, BnaA08g23820D, BnaA08g25490D, BnaA08g25550D, BnaA08g25750D, BnaA08g25830D, BnaA08g27290D, BnaA08g27510D, BnaA08g27660D, BnaA08g28030D, BnaA08g28660D, BnaA08g28990D, BnaA08g30470D, BnaA08g30500D, BnaA08g30730D, BnaA08g30790D,
BNAA08G31220D, BnaA08g31440D, BnaA09g02000D, BnaA09g02270D, BnaA09g02280D, BnaA09g02850D, BnaA09g02960D, BnaA09g03070D, BnaA09g03480D, BnaA09g03620D, BnaA09g03860D, BnaA09g04310D, BnaA09g04560D, BnaA09g04730D, BnaA09g04850D, BnaA09g05160D, BnaA09g05400D, BnaA09g05460D, BnaA09g05750D, BnaA09g06690D, BnaA09g06700D, BnaA09g06780D, BnaA09g06840D, BnaA09g07110D, BnaA09g07340D,
BnaA09g07540D, BnaA09g07650D, BnaA09g09010D, BnaA09g09020D, BnaA09g09350D, BnaA09g11980D, BnaA09g13000D, BnaA09g15220D, BnaA09g15500D, BnaA09g16290D, BnaA09g16420D, BnaA09g16450D, BnaA09g16610D, BnaA09g17890D, BnaA09g17990D, BNAA09G18520D, BnaA09g19150D, BnaA09g19420D, BnaA09g19620D, BnaA09g19860D, BnaA09g19870D, BnaA09g19980D, BnaA09g21030D, BnaA09g22610D, BnaA09g23360D,
BnaA09g23450D, BnaA09g24690D, BnaA09g25210D, BnaA09g25290D, BnaA09g26860D, BnaA09g27800D, BnaA09g28190D, BnaA09g28670D, BnaA09g28850D, BnaA09g29230D, BnaA09g29940D, BnaA09g30430D, BnaA09g30770D, BnaA09g31490D, BnaA09g31630D, BnaA09g31700D, BnaA09g32430D, BnaA09g32880D, BnaA09g33330D, BnaA09g33830D, BnaA09g33840D, BnaA09g34790D, BnaA09g34800D, BnaA09g35000D, BnaA09g35360D,
BnaA09g37710D, BnaA09g38460D, BnaA09g38530D, BnaA09g39270D, BnaA09g39640D, BnaA09g39900D, BnaA09g40250D, BnaA09g40670D, BnaA09g40900D, BnaA09g41010D, BnaA09g42800D, BnaA09g42980D, BnaA09g43320D, BnaA09g43880D, BnaA09g43900D, BnaA09g44160D, BnaA09g44360D, BnaA09g44510D, BnaA09g45330D, BnaA09g45610D, BnaA09g45900D, BnaA09g47450D, BnaA09g47800D, BnaA09g47890D, BnaA09g47900D,
BnaA09g49180D, BnaA09g49250D, BnaA09g49520D, BnaA09g49530D, BnaA09g49550D, BnaA09g49980D, BnaA09g50680D, BnaA09g50700D, BnaA09g50890D, BnaA09g51150D, BnaA09g51270D, BnaA09g52100D, BnaA09g52800D, BnaA09g52910D, BnaA09g54450D, BNAA09G54510D, BnaA09g54520D, BnaA09g56810D, BnaA10g00440D, BnaA10g02270D, BnaA10g02980D, BnaA10g03340D, BnaA10g03350D, BnaA10g03480D, BnaA10g03880D,
BnaA10g03890D, BnaA10g04230D, BnaA10g04540D, BnaA10g05180D, BnaA10g07140D, BnaA10g07400D, BnaA10g07410D, BnaA10g07810D, BnaA10g08550D, BnaA10g08660D, BnaA10g09230D, BnaA10g09420D, BnaA10g09870D, BnaA10g10280D, BnaA10g11100D, BnaA10g11870D, BnaA10g12030D, BnaA10g12040D, BnaA10g12260D, BnaA10g12760D, BnaA10g12790D, BnaA10g13260D, BnaA10g14440D, BnaA10g14450D, BnaA10g14540D,
BnaA10g14550D, BnaA10g14860D, BnaA10g15300D, BnaA10g15800D, BnaA10g16060D, BnaA10g16380D, BnaA10g16390D, BnaA10g16520D, BnaA10g17530D, BnaA10g17810D, BnaA10g18610D, BnaA10g18770D, BnaA10g20070D, BnaA10g20670D, BnaA10g20830D, BnaA10g21060D, BnaA10g21420D, BnaA10g21590D, BnaA10g21830D, BnaA10g21890D, BnaA10g22450D, BnaA10g22710D, BnaA10g22910D, BnaA10g22920D, BnaA10g22990D,
BnaA10g23340D, BnaA10g23350D, BnaA10g23750D, BnaA10g24890D, BnaA10g24930D, BnaA10g24960D, BnaA10g25020D, BnaA10g25030D, BnaA10g26030D, BnaA10g26190D, BnaA10g26420D, BnaA10g26900D, BnaA10g26910D, BnaA10g26920D, BnaA10g27000D, BnaA10g27050D, BnaA10g27750D, BnaA10g27770D, BnaA10g27950D, BnaA10g28170D, BnaA10g29460D, BnaA10g29530D, BnaAnng00420D, BnaAnng01350D, BnaAnng01360D,
BnaAnng01420D, BnaAnng01730D, BnaAnng02530D, BnaAnng03100D, BnaAnng03830D, BnaAnng04700D, BnaAnng04830D, BnaAnng05120D, BNAANNG05680D, BnaAnng05840D, BnaAnng06280D, BnaAnng06290D, BnaAnng06610D, BnaAnng06730D, BnaAnng06960D, BnaAnng07530D, BnaAnng07650D, BnaAnng08020D, BnaAnng08510D, BnaAnng08800D, BnaAnng08870D, BnaAnng08950D, BnaAnng09040D, BnaAnng10540D, BnaAnng11150D,
BnaAnng11490D, BnaAnng12110D, BnaAnng12350D, BnaAnng13090D, BnaAnng13410D, BnaAnng13510D, BnaAnng13930D, BnaAnng14130D, BnaAnng14520D, BnaAnng14960D, BnaAnng15660D, BnaAnng16280D, BnaAnng16350D, BnaAnng16380D, BnaAnng16430D, BnaAnng19810D, BnaAnng20060D, BnaAnng20140D, BnaAnng20290D, BnaAnng21700D, BnaAnng22630D, BnaAnng22790D, BnaAnng22800D, BnaAnng23450D, BnaAnng23770D,
BnaAnng24320D, BnaAnng24570D, BnaAnng24610D, BnaAnng24710D, BnaAnng24790D, BnaAnng25410D, BnaAnng26260D, BnaAnng26300D, BnaAnng26620D, BnaAnng26650D, BnaAnng27060D, BnaAnng27100D, BnaAnng27270D, BnaAnng27870D, BnaAnng28140D, BnaAnng28190D, BNAANNG28430D, BnaAnng29040D, BnaAnng29420D, BnaAnng29430D, BnaAnng31390D, BnaAnng31640D, BnaAnng32820D, BnaAnng33460D, BnaAnng33520D,
BnaAnng33630D, BnaAnng35000D, BnaAnng35200D, BnaAnng36010D, BnaAnng36060D, BnaAnng36180D, BnaAnng37120D, BnaAnng37210D, BnaAnng37280D, BnaAnng37770D, BnaAnng37840D, BnaAnng38770D, BnaAnng39280D, BnaAnng39670D, BnaAnng39680D, BnaAnng39710D, BnaAnng41500D, BnaAnng41530D, BnaAnng41630D, BnaC01g00230D, BnaC01g00430D, BnaC01g00610D, BnaC01g01090D, BnaC01g01180D, BnaC01g01840D,
BnaC01g02100D, BnaC01g02150D, BnaC01g02710D, BnaC01g02910D, BnaC01g03270D, BnaC01g03630D, BnaC01g03690D, BnaC01g04190D, BnaC01g04490D, BnaC01g04590D, BnaC01g04600D, BnaC01g04680D, BnaC01g05460D, BnaC01g06020D, BnaC01g06130D, BnaC01g06300D, BnaC01g06380D, BnaC01g06470D, BnaC01g07380D, BnaC01g07610D, BnaC01g07650D, BnaC01g07660D, BnaC01g07910D, BnaC01g08440D, BnaC01g08660D,
BnaC01g09020D, BnaC01g09030D, BnaC01g09580D, BnaC01g09970D, BnaC01g10190D, BnaC01g10230D, BnaC01g10350D, BnaC01g10970D, BnaC01g11800D, BnaC01g12300D, BnaC01g12330D, BnaC01g13490D, BnaC01g13580D, BnaC01g15460D, BnaC01g16080D, BnaC01g16140D, BnaC01g16700D, BnaC01g17070D, BnaC01g17140D, BnaC01g17370D, BnaC01g18280D, BnaC01g18420D, BnaC01g20060D, BnaC01g20450D, BNAC01G21240D,
BnaC01g22070D, BnaC01g22200D, BnaC01g22400D, BnaC01g22520D, BnaC01g23130D, BnaC01g24790D, BnaC01g24800D, BnaC01g24930D, BnaC01g25270D, BnaC01g25410D, BnaC01g25780D, BnaC01g26370D, BnaC01g26440D, BnaC01g28170D, BnaC01g28250D, BnaC01g28420D, BnaC01g29740D, BnaC01g29870D, BnaC01g30070D, BnaC01g31190D, BnaC01g31540D, BnaC01g32850D, BnaC01g33100D, BnaC01g33860D, BnaC01g34230D,
BnaC01g34280D, BnaC01g34810D, BnaC01g34830D, BnaC01g35370D, BnaC01g35380D, BnaC01g35600D, BNAC01G35810D, BnaC01g36430D, BnaC01g36620D, BnaC01g36890D, BnaC01g36940D, BnaC01g37190D, BnaC01g37670D, BnaC01g38020D, BnaC01g38400D, BnaC01g39210D, BnaC01g39570D, BnaC01g39850D, BnaC01g40380D, BnaC01g40530D, BnaC01g40620D, BnaC01g40800D, BnaC01g41290D, BnaC01g41480D, BnaC01g41560D
